IHH: predicted functional interactions
Reactome functional interaction network. Organism: Homo sapiens.

- IHH has a predicted functional interaction (classifier score) with CDON (0.91).